Organism: Brassica rapa
Source: PlantRegMap
Method: promoter motif matches that lie in conserved elements or pass the FunTFBS conservation filter

Targets with a functional binding site (FunTFBS) (38):
LOC103829027, LOC103829556, LOC103831623, LOC103831791, LOC103835711, LOC103836244, LOC103837458, LOC103839015, LOC103839851, LOC103839853, LOC103840051, LOC103841080, LOC103842736, LOC103843248, LOC103843249, LOC103843411, LOC103844097, LOC103844284, LOC103845691, LOC103850206, LOC103851248, LOC103851330, LOC103855579, LOC103855690, LOC103856427,
LOC103857994, LOC103858091, LOC103859031, LOC103859483, LOC103862179, LOC103864052, LOC103866577, LOC103872104, LOC103873733, LOC103874109, LOC103874399, LOC103874610, TRNAI-UAU

Targets with a motif in a conserved element (113):
LOC103862083, LOC103858887, LOC103843870, LOC103845428, LOC103866437, LOC103856707, LOC103832947, LOC103834246, LOC103837562, LOC103861033, LOC103860027, LOC103858220, LOC103862827, LOC103862101, LOC103872553, LOC103847254, LOC103866251, LOC103835945, LOC103847374, LOC103837497, LOC103865166, LOC103827825, LOC103837881, LOC103847847, LOC103855981,
LOC103870879, LOC103852818, LOC103866082, LOC103855704, TRNAG-GCC, LOC103853276, LOC103832590, LOC103833710, LOC103863475, LOC103854757, LOC103856888, LOC103831184, LOC103870856, LOC103854686, LOC103871024, LOC103836310, LOC103852198, LOC103844259, LOC103859993, LOC103865294, LOC103861190, LOC103861402, LOC103870857, LOC103846628, LOC103834938,
LOC103844618, LOC103854500, LOC103856745, LOC103850100, LOC103854968, LOC103858437, LOC103849737, LOC103852719, LOC103844527, LOC103831895, LOC103832102, LOC103856540, LOC103861904, LOC103870682, LOC103867071, LOC103836712, LOC103849359, LOC103863667, LOC103871852, LOC103859833, LOC103873665, LOC103832778, LOC103836628, LOC103864562, LOC103845427,
LOC103843999, LOC103870791, LOC103832105, LOC103856863, LOC103874714, LOC103831185, LOC103860135, LOC103866588, LOC103861000, LOC103873466, LOC103836403, LOC103859505, LOC103830323, LOC103831346, LOC103841373, LOC103859078, LOC103842912, LOC103857397, LOC103867167, LOC103850313, LOC103839543, LOC103870321, LOC103864532, LOC103828259, LOC103874772,
LOC103850502, LOC103858885, LOC103861001, LOC103842057, LOC103873777, LOC103860944, LOC103857235, LOC103850276, LOC103830791, LOC103840240, LOC103828302, LOC103872054, LOC103864257

Regulon: LOC103832766 targets
Product: myb family transcription factor PHL7
